Terpenoid backbone biosynthesis in Bacillus licheniformis ERR2230107
Subsystem of AGORA2 Bacillus licheniformis ERR2230107, a genome-scale metabolic model of Bacillus licheniformis ERR2230107, version 2.01. It holds 14 reactions and 9 genes.

reaction | equation | compartment | EC | gene rule | PMID
DXPS: 1-deoxy-D-xylulose 5-phosphate synthase | Glyceraldehyde 3-phosphate + H+ + Pyruvate → CO2 + 1-deoxy-D-xylulose 5-phosphate | cytosol | 4.1.3.37 | ERR2230107.contigs.RAST.CDS.2171 | -
DXPRIr: 1-deoxy-D-xylulose reductoisomerase, reversible | 1-deoxy-D-xylulose 5-phosphate + H+ + NADPH ⇌ 2-C-methyl-D-erythritol 4-phosphate + NADP+ | cytosol | 1.1.1.267 | ERR2230107.contigs.RAST.CDS.4598 | -
MEPCT: 2-C-methyl-D-erythritol 4-phosphate cytidylyltransferase | 2-C-methyl-D-erythritol 4-phosphate + CTP + H+ → 4-(cytidine 5-diphospho)-2-C-methyl-D-erythritol + Diphosphate | cytosol | 2.7.7.60 | ERR2230107.contigs.RAST.CDS.428 | -
CDPMEK: 4-(cytidine 5-diphospho)-2-C-methyl-D-erythritol kinase | 4-(cytidine 5-diphospho)-2-C-methyl-D-erythritol + ATP → 2-phospho-4-(cytidine 5-diphospho)-2-C-methyl-D-erythritol + ADP + H+ | cytosol | 2.7.1.148 | ERR2230107.contigs.RAST.CDS.552 | -
MECDPS: 2-C-methyl-D-erythritol 2,4-cyclodiphosphate synthase | 2-phospho-4-(cytidine 5-diphospho)-2-C-methyl-D-erythritol → 2-C-methyl-D-erythritol 2,4-cyclodiphosphate + CMP | cytosol | 4.6.1.12 | ERR2230107.contigs.RAST.CDS.427 | -
MECDPDH2: 2C-methyl-D-erythritol 2,4 cyclodiphosphate dehydratase | 2-C-methyl-D-erythritol 2,4-cyclodiphosphate + NADH → 1-hydroxy-2-methyl-2-(E)-butenyl 4-diphosphate + H2O + NAD+ | cytosol | 1.17.7.1 | ERR2230107.contigs.RAST.CDS.2266 | -
DMPPS: 1-hydroxy-2-methyl-2-(E)-butenyl 4-diphosphate reductase (dmpp) | 1-hydroxy-2-methyl-2-(E)-butenyl 4-diphosphate + H+ + NADH → Dimethylallyl diphosphate + H2O + NAD+ | cytosol | 1.17.1.2 | ERR2230107.contigs.RAST.CDS.2277 | -
DMPPS2r: 4-hydroxy-3-methylbut-2-enyl diphosphate reductase (NADP), reversible | 1-hydroxy-2-methyl-2-(E)-butenyl 4-diphosphate + H+ + NADPH ⇌ Dimethylallyl diphosphate + H2O + NADP+ | cytosol | 1.17.1.2 | ERR2230107.contigs.RAST.CDS.2277 | -
IPDPS: 1-hydroxy-2-methyl-2-(E)-butenyl 4-diphosphate reductase (ipdp) | 1-hydroxy-2-methyl-2-(E)-butenyl 4-diphosphate + H+ + NADH → H2O + Isopentenyl diphosphate + NAD+ | cytosol | 1.17.1.2 | ERR2230107.contigs.RAST.CDS.2277 | -
GGTT: geranylgeranyltranstransferase | 2-trans,6-trans,10-trans-geranylgeranyl diphosphate(3-) + Isopentenyl diphosphate → all-trans-Pentaprenyl diphosphate + Diphosphate | cytosol | 2.5.1.81 | ERR2230107.contigs.RAST.CDS.3102 or ERR2230107.contigs.RAST.CDS.3104 | -
PPTT: trans-pentaprenyltranstransferase | Isopentenyl diphosphate + all-trans-Pentaprenyl diphosphate → all-trans-Hexaprenyl diphosphate + Diphosphate | cytosol | 2.5.1.90 | ERR2230107.contigs.RAST.CDS.3102 or ERR2230107.contigs.RAST.CDS.3104 | -
HEXTT: trans-hexaprenyltranstransferase | all-trans-Hexaprenyl diphosphate + Isopentenyl diphosphate → all-trans-Heptaprenyl diphosphate + Diphosphate | cytosol | 2.5.1.30 | ERR2230107.contigs.RAST.CDS.3102 and ERR2230107.contigs.RAST.CDS.3104 | -
HETT: all-trans-Heptaprenyltransferase | all-trans-Heptaprenyl diphosphate + Isopentenyl diphosphate → all-trans-Octaprenyl diphosphate + Diphosphate | cytosol | 2.5.1.90 | - | -
IPDPS2: isopentenyl-diphosphateNAD(P)+ oxidoreductase | 1-hydroxy-2-methyl-2-(E)-butenyl 4-diphosphate + H+ + NADPH → H2O + Isopentenyl diphosphate + NADP+ | cytosol | 1.17.1.2 | ERR2230107.contigs.RAST.CDS.2277 | -